PGSC0003DMG400019693 targets
Solanum tuberosum, PlantRegMap

Method: promoter motif matches that lie in conserved elements or pass the FunTFBS conservation filter

Targets with a functional binding site (FunTFBS) (204):
PGSC0003DMG400000138, PGSC0003DMG400000150, PGSC0003DMG400000499, PGSC0003DMG400000905, PGSC0003DMG400001363, PGSC0003DMG400001456, PGSC0003DMG400001463, PGSC0003DMG400001509, PGSC0003DMG400001620, PGSC0003DMG400001841, PGSC0003DMG400002149, PGSC0003DMG400002483, PGSC0003DMG400002691, PGSC0003DMG400002777, PGSC0003DMG400002809, PGSC0003DMG400004273, PGSC0003DMG400004662, PGSC0003DMG400004710, PGSC0003DMG400004746, PGSC0003DMG400004807, PGSC0003DMG400004869, PGSC0003DMG400004966, PGSC0003DMG400005795, PGSC0003DMG400005971, PGSC0003DMG400006083,
PGSC0003DMG400006193, PGSC0003DMG400006329, PGSC0003DMG400006444, PGSC0003DMG400006890, PGSC0003DMG400006991, PGSC0003DMG400007250, PGSC0003DMG400007372, PGSC0003DMG400007705, PGSC0003DMG400007711, PGSC0003DMG400007731, PGSC0003DMG400008145, PGSC0003DMG400008166, PGSC0003DMG400008290, PGSC0003DMG400008348, PGSC0003DMG400008488, PGSC0003DMG400008589, PGSC0003DMG400009108, PGSC0003DMG400009208, PGSC0003DMG400009362, PGSC0003DMG400009456, PGSC0003DMG400009533, PGSC0003DMG400009881, PGSC0003DMG400010000, PGSC0003DMG400010415, PGSC0003DMG400010893,
PGSC0003DMG400010911, PGSC0003DMG400011058, PGSC0003DMG400011098, PGSC0003DMG400011166, PGSC0003DMG400011328, PGSC0003DMG400011332, PGSC0003DMG400011347, PGSC0003DMG400011369, PGSC0003DMG400011548, PGSC0003DMG400012285, PGSC0003DMG400012448, PGSC0003DMG400012564, PGSC0003DMG400012829, PGSC0003DMG400012980, PGSC0003DMG400012994, PGSC0003DMG400013237, PGSC0003DMG400013300, PGSC0003DMG400013346, PGSC0003DMG400013633, PGSC0003DMG400014214, PGSC0003DMG400014505, PGSC0003DMG400014598, PGSC0003DMG400015381, PGSC0003DMG400015507, PGSC0003DMG400015772,
PGSC0003DMG400016008, PGSC0003DMG400016239, PGSC0003DMG400016242, PGSC0003DMG400016393, PGSC0003DMG400016394, PGSC0003DMG400016412, PGSC0003DMG400016417, PGSC0003DMG400016636, PGSC0003DMG400016859, PGSC0003DMG400017181, PGSC0003DMG400017420, PGSC0003DMG400017495, PGSC0003DMG400017516, PGSC0003DMG400018088, PGSC0003DMG400018280, PGSC0003DMG400018510, PGSC0003DMG400018655, PGSC0003DMG400019287, PGSC0003DMG400019361, PGSC0003DMG400019855, PGSC0003DMG400020103, PGSC0003DMG400020249, PGSC0003DMG400020269, PGSC0003DMG400020515, PGSC0003DMG400020817,
PGSC0003DMG400021318, PGSC0003DMG400021362, PGSC0003DMG400021581, PGSC0003DMG400021777, PGSC0003DMG400021832, PGSC0003DMG400022211, PGSC0003DMG400022213, PGSC0003DMG400022216, PGSC0003DMG400022219, PGSC0003DMG400022634, PGSC0003DMG400022705, PGSC0003DMG400022796, PGSC0003DMG400023033, PGSC0003DMG400023323, PGSC0003DMG400023374, PGSC0003DMG400023442, PGSC0003DMG400023680, PGSC0003DMG400024117, PGSC0003DMG400024574, PGSC0003DMG400024658, PGSC0003DMG400024915, PGSC0003DMG400025040, PGSC0003DMG400025766, PGSC0003DMG400026183, PGSC0003DMG400026911,
PGSC0003DMG400027317, PGSC0003DMG400027379, PGSC0003DMG400027560, PGSC0003DMG400027574, PGSC0003DMG400027903, PGSC0003DMG400028123, PGSC0003DMG400028524, PGSC0003DMG400028594, PGSC0003DMG400028833, PGSC0003DMG400028842, PGSC0003DMG400028882, PGSC0003DMG400028896, PGSC0003DMG400029301, PGSC0003DMG400029343, PGSC0003DMG400029411, PGSC0003DMG400029421, PGSC0003DMG400029571, PGSC0003DMG400030283, PGSC0003DMG400030464, PGSC0003DMG400030879, PGSC0003DMG400030949, PGSC0003DMG400031040, PGSC0003DMG400031074, PGSC0003DMG400031345, PGSC0003DMG400031376,
PGSC0003DMG400032132, PGSC0003DMG400032145, PGSC0003DMG400033046, PGSC0003DMG400033055, PGSC0003DMG400033126, PGSC0003DMG400034102, PGSC0003DMG400034647, PGSC0003DMG400034975, PGSC0003DMG400035293, PGSC0003DMG400035437, PGSC0003DMG400035592, PGSC0003DMG400035743, PGSC0003DMG400036028, PGSC0003DMG400036402, PGSC0003DMG400036902, PGSC0003DMG400037011, PGSC0003DMG400037251, PGSC0003DMG400037972, PGSC0003DMG400038085, PGSC0003DMG400038366, PGSC0003DMG400038752, PGSC0003DMG400039178, PGSC0003DMG400039424, PGSC0003DMG400039752, PGSC0003DMG400040010,
PGSC0003DMG400040262, PGSC0003DMG400040650, PGSC0003DMG400041499, PGSC0003DMG400042538, PGSC0003DMG400042837, PGSC0003DMG400043141, PGSC0003DMG400043295, PGSC0003DMG400043645, PGSC0003DMG400044728, PGSC0003DMG400045063, PGSC0003DMG400046334, PGSC0003DMG400046376, PGSC0003DMG400046458, PGSC0003DMG400046800, PGSC0003DMG401001724, PGSC0003DMG401002551, PGSC0003DMG401008010, PGSC0003DMG401015202, PGSC0003DMG401016399, PGSC0003DMG401024041, PGSC0003DMG402004569, PGSC0003DMG402025869, PGSC0003DMG402027166, PGSC0003DMG402028588, PGSC0003DMG402030866,
PGSC0003DMG403004568, PGSC0003DMG403027860, STMYB44, TCTP

Targets with a motif in a conserved element (357):
PGSC0003DMG403028564 PGSC0003DMG400004022 PGSC0003DMG402010047 PGSC0003DMG400029515 PGSC0003DMG400013055 PGSC0003DMG400033580 PGSC0003DMG400006483 PGSC0003DMG400026170 PGSC0003DMG400016398 PGSC0003DMG400003874 PGSC0003DMG401008136 PGSC0003DMG400023058 PGSC0003DMG400001152 PGSC0003DMG402008288 PGSC0003DMG400044675 PGSC0003DMG400027673 PGSC0003DMG400030742 PGSC0003DMG402008890 PGSC0003DMG401004242 PGSC0003DMG400014907 PGSC0003DMG400010239 PGSC0003DMG400011680 PGSC0003DMG401003606 PGSC0003DMG400000240 PGSC0003DMG400020657
PGSC0003DMG401029813 PGSC0003DMG400017913 PGSC0003DMG400001447 PGSC0003DMG401029843 PGSC0003DMG400005614 PGSC0003DMG400047186 PGSC0003DMG400003931 PGSC0003DMG400020201 PGSC0003DMG400019297 PGSC0003DMG401012419 PGSC0003DMG400017522 PGSC0003DMG400019493 RBCS PGSC0003DMG401012996 PGSC0003DMG401012957 PGSC0003DMG400009470 PGSC0003DMG400017523 PGSC0003DMG400043095 PGSC0003DMG400025076 PGSC0003DMG400017233 PGSC0003DMG400029168 PGSC0003DMG400011089 PGSC0003DMG400026335 PGSC0003DMG400019272 PGSC0003DMG400001508
PGSC0003DMG400002984 PGSC0003DMG402030517 PGSC0003DMG400005978 PGSC0003DMG400013440 PGSC0003DMG400013628 PGSC0003DMG400001977 PGSC0003DMG400019391 PGSC0003DMG400033913 PGSC0003DMG400000939 PGSC0003DMG400035391 PGSC0003DMG400022992 PGSC0003DMG400038092 PGSC0003DMG400030318 PGSC0003DMG400035240 PGSC0003DMG400007856 PGSC0003DMG400004937 NAD(P)H:QR PGSC0003DMG400015186 PGSC0003DMG400000352 PGSC0003DMG400045576 PGSC0003DMG400005479 PGSC0003DMG400029615 PGSC0003DMG400037723 PGSC0003DMG401021901 PGSC0003DMG400022550
PGSC0003DMG402000111 PGSC0003DMG400015200 PGSC0003DMG400009111 PGSC0003DMG400030359 PGSC0003DMG400042194 PGSC0003DMG400026032 PGSC0003DMG401029595 PGSC0003DMG400029074 PGSC0003DMG400013206 PGSC0003DMG400001322 PGSC0003DMG400007951 PGSC0003DMG400011658 PGSC0003DMG400046756 PGSC0003DMG400006741 PGSC0003DMG400012644 PGSC0003DMG400011056 PGSC0003DMG400020931 PGSC0003DMG400010077 PGSC0003DMG400022754 PGSC0003DMG400012480 PGSC0003DMG400003860 PGSC0003DMG400014966 PGSC0003DMG400008402 PGSC0003DMG401029354 PGSC0003DMG400016788
PGSC0003DMG400034304 PGSC0003DMG400013436 PGSC0003DMG400024901 PGSC0003DMG400040194 PGSC0003DMG400021895 PGSC0003DMG400023766 PGSC0003DMG402016449 PGSC0003DMG400008256 PGSC0003DMG400044366 PGSC0003DMG401000722 PGSC0003DMG400004028 PGSC0003DMG400019502 PGSC0003DMG400019123 PGSC0003DMG400046646 PGSC0003DMG400037424 PGSC0003DMG400018395 PGSC0003DMG400009936 PGSC0003DMG400000278 PGSC0003DMG400030624 PGSC0003DMG400005987 PGSC0003DMG400019959 PGSC0003DMG400009779 PGSC0003DMG400023884 PGSC0003DMG400008908 PGSC0003DMG400031258
PGSC0003DMG400031371 PGSC0003DMG400001690 PGSC0003DMG400028997 PGSC0003DMG400011248 PGSC0003DMG401000306 PGSC0003DMG400031460 PGSC0003DMG400015096 PGSC0003DMG400020592 PGSC0003DMG401019374 PGSC0003DMG400028514 PGSC0003DMG400013659 PGSC0003DMG400003519 PGSC0003DMG400035146 PGSC0003DMG400027426 PGSC0003DMG400001998 PGSC0003DMG400001850 PGSC0003DMG400018307 PGSC0003DMG400014809 PGSC0003DMG400007975 PGSC0003DMG400029260 PGSC0003DMG400000196 PGSC0003DMG400017478 PGSC0003DMG400010658 PGSC0003DMG400002234 PGSC0003DMG400046993
PGSC0003DMG400030954 PGSC0003DMG400030506 PGSC0003DMG400031737 PGSC0003DMG400001348 PGSC0003DMG400012414 PGSC0003DMG400027849 PGSC0003DMG400012687 PGSC0003DMG400007362 PGSC0003DMG400022883 PGSC0003DMG400024969 PGSC0003DMG400031373 PGSC0003DMG402001384 PGSC0003DMG402022117 PGSC0003DMG400028710 PGSC0003DMG400014421 PGSC0003DMG400006705 PGSC0003DMG400018564 PGSC0003DMG400016465 PGSC0003DMG400001042 PGSC0003DMG400028012 PGSC0003DMG400014548 PGSC0003DMG400029390 PGSC0003DMG400019600 PGSC0003DMG400000290 PGSC0003DMG400021626
PGSC0003DMG400014616 PGSC0003DMG400025047 PGSC0003DMG400046413 PGSC0003DMG400027635 PGSC0003DMG400029125 PGSC0003DMG400019832 PGSC0003DMG400000133 PGSC0003DMG400026214 PGSC0003DMG400015155 PGSC0003DMG400012305 PGSC0003DMG400019825 PGSC0003DMG400024145 PGSC0003DMG400024599 PGSC0003DMG400023920 PGSC0003DMG400005211 PGSC0003DMG400044316 PGSC0003DMG400009435 PGSC0003DMG400002144 PGSC0003DMG400000826 PGSC0003DMG400039210 PGSC0003DMG402011550 PGSC0003DMG400027269 PGSC0003DMG400045947 PGSC0003DMG400014387 PGSC0003DMG400024775
PGSC0003DMG400030741 PGSC0003DMG400007434 PGSC0003DMG400014388 PGSC0003DMG400008289 PGSC0003DMG400013651 PGSC0003DMG400034490 PGSC0003DMG400016205 PGSC0003DMG400009964 PGSC0003DMG400004673 PGSC0003DMG400004953 PGSC0003DMG400019671 PGSC0003DMG400037923 PGSC0003DMG400013002 PGSC0003DMG400015479 PGSC0003DMG400008916 PGSC0003DMG401020301 PGSC0003DMG400004287 PGSC0003DMG401020106 PGSC0003DMG400013340 PGSC0003DMG400008567 PGSC0003DMG402004944 PGSC0003DMG401000859 PGSC0003DMG401009709 PGSC0003DMG400042313 PGSC0003DMG400013391
PGSC0003DMG400022513 PGSC0003DMG400014490 PGSC0003DMG400009501 PGSC0003DMG400006034 PGSC0003DMG400033870 PGSC0003DMG401008361 PGSC0003DMG400029561 PGSC0003DMG400001689 PGSC0003DMG400028384 PGSC0003DMG401009562 orf103 PGSC0003DMG400027190 PGSC0003DMG400013204 PGSC0003DMG400004621 PGSC0003DMG401010449 PGSC0003DMG400031154 PGSC0003DMG401030137 PGSC0003DMG400016718 PGSC0003DMG400030421 PGSC0003DMG400006782 PGSC0003DMG400012722 PGSC0003DMG400002502 PGSC0003DMG400004880 PGSC0003DMG400007990 PGSC0003DMG400021956
PGSC0003DMG400013760 PGSC0003DMG400030708 PGSC0003DMG400004431 PGSC0003DMG400029566 PGSC0003DMG400029689 PGSC0003DMG401013919 R1 PGSC0003DMG401006284 PGSC0003DMG400003727 PGSC0003DMG401012772 PGSC0003DMG400016119 PGSC0003DMG400021676 PGSC0003DMG400029083 PGSC0003DMG400000521 PGSC0003DMG400009618 PGSC0003DMG400007953 PGSC0003DMG400010997 PGSC0003DMG400011055 PGSC0003DMG400023424 PGSC0003DMG400026107 PGSC0003DMG400030079 PGSC0003DMG400015535 PGSC0003DMG400035320 PGSC0003DMG400028379 PGSC0003DMG400004704
PGSC0003DMG400002493 PGSC0003DMG400031814 PGSC0003DMG400019408 PGSC0003DMG400023742 PGSC0003DMG400026759 PGSC0003DMG402018519 PGSC0003DMG400038451 PGSC0003DMG400018389 PGSC0003DMG400016144 PGSC0003DMG401027166 PGSC0003DMG400019214 PGSC0003DMG400012654 PGSC0003DMG401026306 PGSC0003DMG401000020 PGSC0003DMG400013896 PGSC0003DMG400040510 PGSC0003DMG400000440 PGSC0003DMG400020196 PGSC0003DMG401010692 PGSC0003DMG400009240 PGSC0003DMG400010547 PGSC0003DMG400008913 PGSC0003DMG400014423 PGSC0003DMG400000820 PGSC0003DMG400009887
PGSC0003DMG400015665 PGSC0003DMG400020508 PGSC0003DMG401022150 PGSC0003DMG400029365 PGSC0003DMG400002729 PGSC0003DMG400035172 PGSC0003DMG400012400 PGSC0003DMG400012984 PGSC0003DMG400028250 PGSC0003DMG400019378 PGSC0003DMG400008083 PGSC0003DMG400002805 PGSC0003DMG400009430 PGSC0003DMG400027944 PGSC0003DMG400016520 PGSC0003DMG400024794 PGSC0003DMG400012001 PGSC0003DMG400045197 PGSC0003DMG400022210 PGSC0003DMG400026243 PGSC0003DMG400035974 PGSC0003DMG400013008 PGSC0003DMG400006959 PGSC0003DMG401019151 PGSC0003DMG400007998
PGSC0003DMG401023161 PGSC0003DMG400001658 PGSC0003DMG400035337 PGSC0003DMG400008253 PGSC0003DMG400006622 PGSC0003DMG400025848 PGSC0003DMG400015153 PGSC0003DMG402008955 PGSC0003DMG400012194 PGSC0003DMG400002716 PGSC0003DMG400040535 PGSC0003DMG400004643 PGSC0003DMG400008445 PGSC0003DMG400047089 PGSC0003DMG400025296 PGSC0003DMG400023704 PGSC0003DMG400002655 PGSC0003DMG400001153 PGSC0003DMG400025897 PGSC0003DMG400021768 PGSC0003DMG400009932 PGSC0003DMG401029257 PGSC0003DMG401002654 PGSC0003DMG400038556 PGSC0003DMG400025504
PGSC0003DMG400011047 PGSC0003DMG400012496 PGSC0003DMG400022024 PGSC0003DMG400029899 PGSC0003DMG400045005 PGSC0003DMG400026478 PGSC0003DMG400016522
